L-valine degradation in Limibacillus halophilus

Class: Amino-acid degradation. Proteins placed by automatic annotation (unreviewed entries).

Member: 3-hydroxyisobutyrate dehydrogenase (EC 1.1.1.31). Genes: FHR98_002019 (A0A839SXP0)
  3-hydroxy-2-methylpropanoate + NAD(+) = 2-methyl-3-oxopropanoate + NADH + H(+) [RHEA:17681]
